Lipid metabolism > glycerolipid biosynthesis > phosphatidylethanolamine > mitochondrial phosphatidylserine decarboxylation pathway > membrane juxtaposition-dependent route > MICOS complex > component DGS1
Triticum turgidum, MapMan bin assignment (PLAZA 5.0)

Identifier: 5.2.4.3.2.1.3
Parent bin: Lipid metabolism > glycerolipid biosynthesis > phosphatidylethanolamine > mitochondrial phosphatidylserine decarboxylation pathway > membrane juxtaposition-dependent route > MICOS complex

Genes assigned to this bin (2):
- TRITD1Bv1G121900
- TRITD1Av1G126080
